Fatty acids biosynthesis in Thermospira aquatica F1F22

Genome GCF_023525255.1 (Spirochaetota); 10 of 15 orthologous groups present.

- AccA, Acetyl-CoA carboxylase alpha subunit (COG0825; EC 6.4.1.2): KDW03_RS11350 (WP_271435190.1, 317 aa)
  hydrogencarbonate + acetyl-CoA + ATP = malonyl-CoA + ADP + phosphate + H(+)
- AccB, Biotin carboxyl carrier protein (COG0511): KDW03_RS04605 (WP_271436220.1, 174 aa), KDW03_RS11245 (WP_271435170.1, 150 aa)
- AccC, Biotin carboxylase (COG0439; EC 6.3.4.14): KDW03_RS08380 (WP_271434633.1, 752 aa)
  N(6)-biotinyl-L-lysyl-[protein] + hydrogencarbonate + ATP = N(6)-carboxybiotinyl-L-lysyl-[protein] + ADP + phosphate + H(+)
- AccD, Acetyl-CoA carboxylase beta subunit (COG0777; EC 6.4.1.2): KDW03_RS10700 (WP_271435063.1, 280 aa)
  hydrogencarbonate + acetyl-CoA + ATP = malonyl-CoA + ADP + phosphate + H(+)
- FabD, Malonyl CoA-acyl carrier protein transacylase (COG0331; EC 2.3.1.39): KDW03_RS06470 (WP_271434278.1, 299 aa)
  holo-[ACP] + malonyl-CoA = malonyl-[ACP] + CoA
- FabH, 3-oxoacyl-[acyl-carrier-protein] synthase III (COG0332; EC 2.3.1.41;EC 2.3.1.180): KDW03_RS00075 (WP_271435374.1, 328 aa)
  a fatty acyl-[ACP] + malonyl-[ACP] + H(+) = a 3-oxoacyl-[ACP] + holo-[ACP] + CO2; malonyl-[ACP] + acetyl-CoA + H(+) = 3-oxobutanoyl-[ACP] + CO2 + CoA
- FabG, 3-oxoacyl-[acyl-carrier-protein] reductase (COG1028; EC 1.1.1.100): KDW03_RS00070 (WP_271435373.1, 248 aa), KDW03_RS07700 (WP_271434501.1, 247 aa)
  a (3R)-hydroxyacyl-[ACP] + NADP(+) = a 3-oxoacyl-[ACP] + NADPH + H(+)
- FabA, 3-hydroxymyristoyl/3-hydroxydecanoyl-[acyl carrier protein] dehydratase (COG0764; EC 4.2.1.59): KDW03_RS06475 (WP_271434279.1, 157 aa)
  a (3R)-hydroxyacyl-[ACP] = a (2E)-enoyl-[ACP] + H2O
- FabB, 3-oxoacyl-[acyl-carrier-protein] synthase (COG0304; EC 2.3.1.41): KDW03_RS00065 (WP_271435372.1, 416 aa)
  a fatty acyl-[ACP] + malonyl-[ACP] + H(+) = a 3-oxoacyl-[ACP] + holo-[ACP] + CO2
- AcpP, Acyl carrier protein (COG0236): KDW03_RS10755 (WP_271435074.1, 77 aa)
Not found in this genome: FabI (COG0623), PaaJ (COG0183), FadB (COG1250), CaiD (COG1024), CaiA (COG1960)
